L-lysine biosynthesis via DAP pathway in Ameyamaea chiangmaiensis

Class: Amino-acid biosynthesis. Proteins placed by automatic annotation (unreviewed entries).

Sub-pathway: (S)-tetrahydrodipicolinate from L-aspartate
Step 1 of 4: aspartate kinase (EC 2.7.2.4). Genes: HUK82_05395 (A0A850P5U4)
  L-aspartate + ATP = 4-phospho-L-aspartate + ADP [RHEA:23776]
Step 2 of 4: aspartate-semialdehyde dehydrogenase (EC 1.2.1.11). Genes: asd (HUK82_11225, A0A850P935)
  L-aspartate 4-semialdehyde + phosphate + NADP(+) = 4-phospho-L-aspartate + NADPH + H(+) [RHEA:24284]
Step 3 of 4: 4-hydroxy-tetrahydrodipicolinate synthase (EC 4.3.3.7). Genes: dapA (HUK82_00580, A0A850PDF2)
  L-aspartate 4-semialdehyde + pyruvate = (2S,4S)-4-hydroxy-2,3,4,5-tetrahydrodipicolinate + H2O + H(+) [RHEA:34171]
Step 4 of 4: 4-hydroxy-tetrahydrodipicolinate reductase (EC 1.17.1.8). Genes: dapB (HUK82_10780, A0A850PAR1)
  (S)-2,3,4,5-tetrahydrodipicolinate + NADP(+) + H2O = (2S,4S)-4-hydroxy-2,3,4,5-tetrahydrodipicolinate + NADPH + H(+) [RHEA:35331]
  (S)-2,3,4,5-tetrahydrodipicolinate + NAD(+) + H2O = (2S,4S)-4-hydroxy-2,3,4,5-tetrahydrodipicolinate + NADH + H(+) [RHEA:35323]

Sub-pathway: LL-2,6-diaminopimelate from (S)-tetrahydrodipicolinate (succinylase route)
Step 1 of 3: 2,3,4,5-tetrahydropyridine-2,6-dicarboxylate N-succinyltransferase (EC 2.3.1.117). Genes: dapD (HUK82_07690, A0A850P8X7)
  (S)-2,3,4,5-tetrahydrodipicolinate + succinyl-CoA + H2O = (S)-2-succinylamino-6-oxoheptanedioate + CoA [RHEA:17325]
Step 3 of 3: succinyl-diaminopimelate desuccinylase (EC 3.5.1.18). Genes: dapE (HUK82_07685, A0A850PBZ4)
  N-succinyl-(2S,6S)-2,6-diaminopimelate + H2O = (2S,6S)-2,6-diaminopimelate + succinate [RHEA:22608]

Sub-pathway: DL-2,6-diaminopimelate from LL-2,6-diaminopimelate
Step 1 of 1: diaminopimelate epimerase (EC 5.1.1.7). Genes: HUK82_14600 (A0A850PGK5)
  (2S,6S)-2,6-diaminopimelate = meso-2,6-diaminopimelate [RHEA:15393]

Sub-pathway: L-lysine from DL-2,6-diaminopimelate
Step 1 of 1: diaminopimelate decarboxylase (EC 4.1.1.20). Genes: lysA (HUK82_11070, A0A850PAL0)
  meso-2,6-diaminopimelate + H(+) = L-lysine + CO2 [RHEA:15101]
